3-phosphoinositide biosynthesis in Penicillium griseofulvum
Subsystem of Pgriseofulvum (Penicillium-GEMs), a genome-scale metabolic model of Penicillium griseofulvum. It holds 3 reactions and 4 genes.
The model file names no subsystems; reactions are grouped by the subsystem or pathway that their identifiers have in BiGG, VMH, KEGG or MetaCyc, so a group may be only a fragment of its pathway.

reaction | equation | compartment | EC | gene rule | PMID
no name ENZRXN-17012 | an L-1-phosphatidyl-inositol + ATP -> H+ + ADP + a 1-phosphatidyl-1D-myo-inositol 3-phosphate | CCO-CYTOSOL | - | (KXG52895.1) and (KXG49902.1) | -
no name ENZRXN66-686 | a 1-phosphatidyl-1D-myo-inositol 3-phosphate + ATP -> ADP + H+ + 1-phosphatidyl-1D-myo-inositol 3,5-bisphosphate | CCO-CYTOSOL | - | KXG45156.1 | -
no name ENZRXN-17114 | 1-phosphatidyl-1D-myo-inositol 3,5-bisphosphate + H2O -> a 1-phosphatidyl-1D-myo-inositol 3-phosphate + phosphate | CCO-CYTOSOL | - | KXG52692.1 | -

Genes: KXG45156.1, KXG52692.1, KXG52895.1, KXG49902.1